A KEGG organism pathway
Organism: Delphinus delphis (saddleback dolphin) (Eukaryotes > Animals > Mammals > Artiodactyla)
The steps and any description are KEGG's general ones. This genome's genes are matched to them by orthology.

## Interactions and regulation (reference wiring, genes placed by orthology)
- IL25 activates the complex of IL17RA + IL17RB.
- The complex of IL17RA + IL17RB activates TRADD and the complex of TRAF6 + TRAF3IP2.
- TRADD activates FADD.
- FADD activates CASP3/CASP8.
- The complex of TRAF6 + TRAF3IP2 indirectly activates NFKB1/RELA and FOS group (FOS, FOSB, JUN, JUND, FOSL1).
- FOS group induces expression of IL4, IL5, IL13 and 132415362 [CCL11].
- NFKB1/RELA induces expression of IL4, IL5, IL13 and 132415362 [CCL11].
- TRAF3IP2 activates IL17A and IL17RA.
- IL17A activates the complex of IL17RA + IL17RC.
- The complex of IL17RA + IL17RC indirectly activates MAPK1/MAPK3 and GSK3B.
- The complex of IL17RA + IL17RC binds TRAF3IP2.
- TRAF3IP2 activates the complex of TRAF5 + TRAF2.
- TRAF3IP2 activates TRAF6 by ubiquitination.
- TRAF6 activates the complex of MAP3K7 + TAB2 and CEBPB.
- TRAF6 indirectly activates MAPK13 group (MAPK13, MAPK14, MAPK12, MAPK11, MAPK9, MAPK8, MAPK1, MAPK3, MAPK6, MAPK4, MAPK7, MAPK15).
- The complex of MAP3K7 + TAB2 activates the complex of IKBKB + CHUK + IKBKG by phosphorylation.
- The complex of IKBKB + CHUK + IKBKG phosphorylates NFKBIA.
- MAPK13 group activates FOS group.
- FOS group induces expression of 132425408 [CXCL1_2_3]/132425907 [CXCL1_2_3]/132426254 [CXCL1_2_3], 132425409 [CXCL5_6], CXCL8, 132425393 [CXCL10], 132415303 [CCL2], CCL20, IL6, TNF, PTGS2, CSF3, CSF2, 132430353 [MUC5], 132422702 [S100A8], S100A7, 132428994 [MMP1], 132428993 [MMP3], MMP9 and 132428992 [MMP13].
- CEBPB induces expression of 132425408 [CXCL1_2_3]/132425907 [CXCL1_2_3]/132426254 [CXCL1_2_3], 132425409 [CXCL5_6], CXCL8, 132425393 [CXCL10], 132415303 [CCL2], CCL20, IL6, TNF, PTGS2, CSF3, CSF2, 132430353 [MUC5], 132422702 [S100A8], S100A7, 132428994 [MMP1], 132428993 [MMP3], MMP9 and 132428992 [MMP13].
- The complex of TRAF5 + TRAF2 activates ELAVL1.
- The complex of TRAF5 + TRAF2 inhibits SRSF1.
- GSK3B inhibits CEBPB by phosphorylation.
- MAPK1/MAPK3 inhibits CEBPB by phosphorylation.
- TRAF3 inhibits the complex of IL17RA + IL17RC.
- The complex of TNFAIP3 + ANAPC5 inhibits TRAF6.
- The complex of TNFAIP3 + ANAPC5 binds the complex of IL17RA + IL17RC.
- TBK1 inhibits TRAF3IP2 by phosphorylation.
- NFKB1/RELA induces expression of 132425408 [CXCL1_2_3]/132425907 [CXCL1_2_3]/132426254 [CXCL1_2_3], 132425409 [CXCL5_6], CXCL8, 132425393 [CXCL10], 132415303 [CCL2], CCL20, IL6, TNF, PTGS2, CSF3, CSF2, 132430353 [MUC5], 132422702 [S100A8], S100A7, 132428994 [MMP1], 132428993 [MMP3], MMP9 and 132428992 [MMP13].
- NFKB1/RELA dissociates from NFKBIA.
- IL17F activates the complex of IL17RA + IL17RC.
- TRAF4 inhibits TRAF3IP2.
- IKBKE activates TRAF3IP2 by phosphorylation.
- USP25 inhibits TRAF6 and the complex of TRAF5 + TRAF2.
- IL17C activates the complex of IL17RA + IL17RE.
- The complex of IL17RA + IL17RE activates the complex of TRAF6 + TRAF3IP2.
- The complex of TRAF6 + TRAF3IP2 indirectly activates NFKB1/RELA and FOS group.
- FOS group induces expression of IL1B and IFNG.
- NFKB1/RELA induces expression of IL1B and IFNG.
- IL17B activates IL17RB.
- IL17RB activates the complex of TRAF6 + TRAF3IP2.
- The complex of TRAF6 + TRAF3IP2 indirectly activates NFKB1/RELA and FOS group.

## Genes
- 132428994: interstitial collagenase [K01388; EC 3.4.24.7]
- 132428993: stromelysin-1-like [K01394; EC 3.4.24.17]
- MMP9 (132438467): (RefSeq) matrix metalloproteinase-9 [K01403; EC 3.4.24.35]
- CASP3 (132417611): (RefSeq) caspase-3 isoform X1 [K02187; EC 3.4.22.56]
- FADD (132430152): FAS-associated death domain protein [K02373]
- NFKB1 (132425770): nuclear factor NF-kappa-B p105 subunit [K02580]
- GSK3B (132424716): (RefSeq) glycogen synthase kinase-3 beta isoform X1 [K03083; EC 2.7.11.26]
- TNF (132431776): tumor necrosis factor [K03156]
- TRADD (132415941): tumor necrosis factor receptor type 1-associated DEATH domain protein [K03171]
- TRAF2 (132426910): (RefSeq) TNF receptor-associated factor 2 [K03173; EC 2.3.2.27]
- TRAF3 (132419973): TNF receptor-associated factor 3 [K03174]
- TRAF6 (132429876): (RefSeq) TNF receptor-associated factor 6 isoform X1 [K03175; EC 2.3.2.27]
- ANAPC5 (132435866): (RefSeq) anaphase-promoting complex subunit 5 isoform X1 [K03352]
- HSP90AA1 (132419981): molecular chaperone HtpG [K04079]
- HSP90AB1 (132431962): molecular chaperone HtpG [K04079]
- MAPK1 (132436061): (RefSeq) mitogen-activated protein kinase 1 isoform X1 [K04371; EC 2.7.11.24]
- MAPK3 (132438124): (RefSeq) mitogen-activated protein kinase 3 [K04371; EC 2.7.11.24]
- FOS (132420103): proto-oncogene protein c-fos [K04379]
- CASP8 (132428440): (RefSeq) caspase-8 isoform X1 [K04398; EC 3.4.22.61]
- TAB2 (132436859): TAK1-binding protein 2 [K04404]
- MAP3K7 (132437051): (RefSeq) mitogen-activated protein kinase kinase kinase 7 isoform X1 [K04427; EC 2.7.11.25]
- MAPK9 (132423002): (RefSeq) mitogen-activated protein kinase 9 isoform X1 [K04440; EC 2.7.11.24]
- MAPK8 (132439873): (RefSeq) mitogen-activated protein kinase 8 isoform X1 [K04440; EC 2.7.11.24]
- MAPK13 (132432049): (RefSeq) mitogen-activated protein kinase 13 isoform X1 [K04441; EC 2.7.11.24]
- MAPK14 (132432051): (RefSeq) mitogen-activated protein kinase 14 isoform X1 [K04441; EC 2.7.11.24]
- MAPK12 (132434173): (RefSeq) mitogen-activated protein kinase 12 isoform X1 [K04441; EC 2.7.11.24]
- MAPK11 (132434174): (RefSeq) mitogen-activated protein kinase 11 isoform X1 [K04441; EC 2.7.11.24]
- JUN (132432422): transcription factor AP-1 [K04448]
- JUND (132422909): transcription factor jun-D [K04449]
- MAPK7 (132415257): (RefSeq) mitogen-activated protein kinase 7 isoform X1 [K04464; EC 2.7.11.24]
- CHUK (132439705): (RefSeq) inhibitor of nuclear factor kappa-B kinase subunit alpha isoform X1 [K04467; EC 2.7.11.10]
- FOSL1 (132430090): fos-like antigen 1 [K04502]
- IL1B (132435596): interleukin-1 beta isoform X1 [K04519]
- IFNG (132433235): interferon gamma [K04687]
- NFKBIA (132420335): NF-kappa-B inhibitor alpha [K04734]
- RELA (132430078): transcription factor p65 [K04735]
- IL17RA (132433396): interleukin-17 receptor A [K05164]
- IL17RB (132432911): LOW QUALITY PROTEIN: interleukin-17 receptor B [K05165]
- IL17RC (132432500): interleukin-17 receptor C isoform X1 [K05166]
- IL17RE (132432502): interleukin-17 receptor E isoform X1 [K05168]
- IL6 (132430623): interleukin-6 isoform X1 [K05405]
- TBK1 (132433852): (RefSeq) serine/threonine-protein kinase TBK1 [K05410; EC 2.7.11.10]
- CSF3 (132414394): granulocyte colony-stimulating factor [K05423]
- CSF2 (132422104): granulocyte-macrophage colony-stimulating factor [K05427]
- IL5 (132422102): interleukin-5 [K05428]
- IL4 (132422101): interleukin-4 [K05430]
- IL13 (132423300): interleukin-13 [K05435]
- IL17A (132431493): interleukin-17A isoform X2 [K05489]
- IL17B (132423160): interleukin-17B isoform X1 [K05490]
- IL17C (132417323): interleukin-17C isoform X1 [K05491]
- IL17D (132413544): interleukin-17D [K05492]
- IL25 (132418118): interleukin-25 [K05493]
- IL17F (132431492): interleukin-17F [K05494]
- 132425408: C-X-C motif chemokine 1/2/3 [K05505]
- 132425907: C-X-C motif chemokine 1/2/3 [K05505]
- 132426254: C-X-C motif chemokine 1/2/3 [K05505]
- 132425409: C-X-C motif chemokine 5/6 [K05506]
- MAPK6 (132420993): (RefSeq) mitogen-activated protein kinase 6 isoform X1 [K06855; EC 2.7.11.24]
- MAPK4 (132436634): (RefSeq) mitogen-activated protein kinase 4 [K06855; EC 2.7.11.24]
- IKBKB (132417621): (RefSeq) inhibitor of nuclear factor kappa-B kinase subunit beta isoform X1 [K07209; EC 2.7.11.10]
- IKBKG (132418542): inhibitor of nuclear factor kappa-B kinase subunit gamma [K07210]
- IKBKE (132413677): (RefSeq) inhibitor of nuclear factor kappa-B kinase subunit epsilon [K07211; EC 2.7.11.10]
- 132428992: matrix metalloproteinase-13 (collagenase 3) [K07994; EC 3.4.24.-]
- FOSB (132417274): protein FosB [K09029]
- HSP90B1 (132434005): heat shock protein 90kDa beta [K09487]
- TRAF4 (132414995): TNF receptor-associated factor 4 [K09848]
- TRAF5 (132413248): TNF receptor-associated factor 5 [K09849]
- CXCL8 (132425411): interleukin-8 [K10030]
- CEBPB (132439010): CCAAT/enhancer binding protein (C/EBP), beta [K10048]
- USP25 (132424615): (RefSeq) ubiquitin carboxyl-terminal hydrolase 25 isoform X1 [K11849; EC 3.4.19.12]
- TNFAIP3 (132436895): (RefSeq) tumor necrosis factor alpha-induced protein 3 [K11859; EC 3.4.19.12]
- PTGS2 (132424082): (RefSeq) prostaglandin G/H synthase 2 [K11987; EC 1.14.99.1]
- 132425393: C-X-C motif chemokine 10 [K12671]
- SRSF1 (132414522): serine/arginine-rich splicing factor 1 [K12890]
- ELAVL1 (132422721): ELAV-like protein 1 [K13088]
- 132430353: mucin-5 [K13908]
- 132415303: C-C motif chemokine 2 [K14624]
- CCL20 (132427964): C-C motif chemokine 20 isoform X1 [K14625]
- 132415362: C-C motif chemokine 11 [K16597]
- MAPK15 (132440357): (RefSeq) LOW QUALITY PROTEIN: mitogen-activated protein kinase 15 [K19603; EC 2.7.11.24]
- TRAF3IP2 (132436984): adaptor protein CIKS [K21124]
- 132422702: protein S100-A8 [K21127]
- S100A7 (132422689): protein S100-A9 [K21128]

This pathway is IL-17 signaling pathway - Delphinus delphis (saddleback dolphin).
KEGG pathway ddp04657
Class: Organismal Systems > Immune system
